# Steroid degradation - Paraburkholderia sp. SOS3
KEGG pathway para00984
Organism: Paraburkholderia sp. SOS3 (Prokaryotes > Bacteria > Betaproteobacteria > Paraburkholderia)
Genes are placed on KEGG's reference pathway by orthology. The organism may not use every step.
Only part of this genome's gene assignments is listed here.
Class: Metabolism > Xenobiotics biodegradation and metabolism

Reactions
  Cholesterol => Cholest-4-en-3-one. Cholesterol + Oxygen <=> Cholest-4-en-3-one + Hydrogen peroxide (R01459, EC 1.1.3.6). Catalysed by cholesterol oxidase: BTO02_27850.
  3-[(3aS,4S,5R,7aS)-5-Hydroxy-7a-methyl-1-oxooctahydro-1H-inden-4-yl]-3-oxopropanoyl-CoA => Acetyl-CoA + (3aS,4S,5R,7aS)-5-Hydroxy-7a-methyl-1-oxooctahydro-1H-indene-4-carboxyl-CoA. 3-[(3aS,4S,5R,7aS)-5-Hydroxy-7a-methyl-1-oxooctahydro-1H-inden-4-yl]-3-oxopropanoyl-CoA + CoA <=> (3aS,4S,5R,7aS)-5-Hydroxy-7a-methyl-1-oxooctahydro-1H-indene-4-carboxyl-CoA + Acetyl-CoA (R13479, EC 2.3.1.16). Catalysed by acetyl-CoA acyltransferase: BTO02_03040.
  9-Carboxy-6-methyl-3,7-dioxononanoyl-CoA => Acetyl-CoA + 7-Carboxy-4-methyl-5-oxoheptanoyl-CoA. 9-Carboxy-6-methyl-3,7-dioxononanoyl-CoA + CoA <=> 7-Carboxy-4-methyl-5-oxoheptanoyl-CoA + Acetyl-CoA (R13483, EC 2.3.1.16). Catalysed by acetyl-CoA acyltransferase: BTO02_03040.
  3,24-Dioxocholest-4-en-26-oyl-CoA => Propanoyl-CoA + 3-Oxochol-4-en-24-oyl-CoA. 3,24-Dioxocholest-4-en-26-oyl-CoA + CoA <=> 3-Oxochol-4-en-24-oyl-CoA + Propanoyl-CoA (R13467, EC 2.3.1.16). Catalysed by acetyl-CoA acyltransferase: BTO02_03040.
  3,22-Dioxochol-4-en-24-oyl-CoA => Acetyl-CoA + 3-Oxopregnene-20-carboxyl-CoA. 3,22-Dioxochol-4-en-24-oyl-CoA + CoA <=> 3-Oxopregnene-20-carboxyl-CoA + Acetyl-CoA (R13471, EC 2.3.1.16). Catalysed by acetyl-CoA acyltransferase: BTO02_03040.
